C21-steroid hormone metabolism in Regulus satrapa

Class: Lipid metabolism. Proteins placed by automatic annotation (unreviewed entries).

Member: cholesterol monooxygenase (side-chain-cleaving) (EC 1.14.15.6). Genes: Cyp11a1_0 (REGSAT_R14920, A0A7K4XMF5)
  6 reduced [adrenodoxin] + cholesterol + 3 O2 + 6 H(+) = 4-methylpentanal + pregnenolone + 6 oxidized [adrenodoxin] + 4 H2O [RHEA:35739]
